EMBL GEMs Pseudonocardia spinosispora DSM 44797: Nitrogen metabolism
Organism: Pseudonocardia spinosispora DSM 44797
10 reactions and 14 genes.
The model file names no subsystems; reactions are grouped by the subsystem or pathway that their identifiers have in BiGG, VMH, KEGG or MetaCyc, so a group may be only a fragment of its pathway.

- Agmatine + H2O => H+ + Ammonium + N-Carbamoylputrescine in the cytosol. Agmatine deaminase (EC 3.5.3.12), encoded by WP_028937706.1.
- 2 H+ + 2 H2O + N-Carbamoylputrescine => Bicarbonate + Ammonium + Putrescine in the cytosol. N-carbamoylputrescine amidohydrolase, encoded by WP_028937218.1.
- Cyanate + 3 H+ + Bicarbonate => 2 CO2 + Ammonium in the cytosol. Cyanate aminohydrolase (EC 4.2.1.104), encoded by WP_051342814.1.
- Allantoin + H2O => Allantoate + H+ in the cytosol. Allantoinase (EC 3.5.2.5), encoded by WP_028933577.1 or WP_028937068.1 or WP_037078456.1 or WP_037079508.1.
- ATP + CO2 + Ammonium <=> ADP + Carbamoyl phosphate + 2 H+ in the cytosol. Carbamate kinase (EC 2.7.2.2), encoded by WP_028936156.1.
- CO2 + 5,10-Methylenetetrahydrofolate + NADH + Ammonium => Glycine + NAD+ + 5,6,7,8-Tetrahydrofolate in the cytosol. GLYCL 2 (EC 2.1.2.10), encoded by WP_028936525.1.
- CO2 + H2O <=> Carbonic acid in the cytosol. Carboxylic acid dissociation, encoded by WP_028937975.1 or WP_084216716.1.
- NADH + 2 Nitric oxide + 2 O2 => H+ + NAD+ + 2 Nitrate in the cytosol. Nitric oxide dioxygenase (EC 1.14.12.17), encoded by WP_028938260.1 or WP_051342406.1.
- NADPH + 2 Nitric oxide + 2 O2 => H+ + NADP+ + 2 Nitrate in the cytosol. Nitric oxide dioxygenase (EC 1.14.12.17), encoded by WP_028938260.1 or WP_051342406.1.
- 2 H+ + H2O + (-)-Ureidoglycolate => CO2 + Glyoxylate + 2 Ammonium in the cytosol. Ureidoglycolate hydrolase (EC 3.5.3.19), encoded by WP_084215744.1.